Organism: Pelagerythrobacter rhizovicinus. Proteins placed by automatic annotation (unreviewed entries).

Sub-pathway: L-cysteine from L-serine
Step 2 of 2: cysteine synthase (EC 2.5.1.47). Genes: cysK (ETX26_05465, A0A4Q2KP79)
  O-acetyl-L-serine + hydrogen sulfide = L-cysteine + acetate [RHEA:14829]

Pathway: L-cysteine biosynthesis (amino-acid biosynthesis) in Pelagerythrobacter rhizovicinus.
